# Endometrial cancer - Dipodomys spectabilis (banner-tailed kangaroo rat)
KEGG pathway dsp05213
Organism: Dipodomys spectabilis (banner-tailed kangaroo rat) (Eukaryotes > Animals > Mammals > Rodents)
The steps and any description are KEGG's general ones. This genome's genes are matched to them by orthology.
Class: Human Diseases > Cancer: specific types

Interactions and regulation (reference wiring, genes placed by orthology)
- Pten has lost its interaction with Phosphatidylinositol-3,4,5-trisphosphate.
- Egf activates Egfr.
- Egfr activates Pik3cb group (Pik3cb, Pik3ca, Pik3cd, Pik3r2, Pik3r1, 122123339 [PIK3CA_B_D], 122108047 [PIK3R1_2_3]) and Grb2.
- Grb2 activates Sos1/Sos2.
- Sos1/Sos2 activates Hras/Kras/Nras.
- Hras/Kras/Nras activates Braf/Raf1/Araf.
- Braf/Raf1/Araf activates Map2k1/Map2k2 by phosphorylation.
- Map2k1/Map2k2 activates Mapk1/Mapk3 by phosphorylation.
- Mapk1/Mapk3 activates Elk1 by phosphorylation.
- Pik3cb group is linked to Pdpk1 and Ilk via Phosphatidylinositol-3,4,5-trisphosphate.
- Ilk activates Akt2/Akt1/Akt3 by phosphorylation.
- Akt2/Akt1/Akt3 inhibits Casp9, Bad and Foxo3 by phosphorylation.
- Pdpk1 activates Akt2/Akt1/Akt3 by phosphorylation.
- Kras activates Braf/Raf1/Araf.
- The complex of Axin1/Axin2 + Gsk3b + Apc/Apc2 has lost its interaction with Ctnnb1.
- Ctnnb1 activates Tcf7 group (Tcf7, Tcf7l1, Tcf7l2, Lef1).
- Tcf7 group induces expression of Myc and Ccnd1.
- Tp53 has lost its interaction with Cdkn1a, Gadd45b/Gadd45a/Gadd45g, Bax, Bak1, Ddb2 and Polk.

Genes
- Pik3cb (122095294): phosphatidylinositol 4,5-bisphosphate 3-kinase catalytic subunit beta isoform [K00922; EC 2.7.1.153]
- Pik3ca (122107232): phosphatidylinositol 4,5-bisphosphate 3-kinase catalytic subunit alpha isoform [K00922; EC 2.7.1.153]
- Pik3cd (122121501): phosphatidylinositol 4,5-bisphosphate 3-kinase catalytic subunit delta isoform isoform X1 [K00922; EC 2.7.1.153]
- 122123339: phosphatidylinositol 4,5-bisphosphate 3-kinase catalytic subunit delta isoform-like [K00922; EC 2.7.1.153]
- Pten (122115868): phosphatidylinositol 3,4,5-trisphosphate 3-phosphatase and dual-specificity protein phosphatase PTEN [K01110; EC 3.1.3.16, 3.1.3.48, 3.1.3.67]
- Apc (122118219): adenomatous polyposis coli protein isoform X1 [K02085]
- Apc2 (122122822): LOW QUALITY PROTEIN: adenomatous polyposis coli protein 2 [K02085]
- Ctnnb1 (122124883): catenin beta-1 [K02105]
- Axin1 (122098148): axin-1 isoform X1 [K02157]
- Bad (122105036): bcl2-associated agonist of cell death isoform X1 [K02158]
- Bax (122125840): apoptosis regulator BAX [K02159]
- Tcf7 (122115432): transcription factor 7 isoform X1 [K02620]
- Pik3r2 (122100872): LOW QUALITY PROTEIN: phosphatidylinositol 3-kinase regulatory subunit beta [K02649]
- 122108047: phosphoinositide-3-kinase regulatory subunit alpha/beta/delta [K02649]
- Pik3r1 (122117343): phosphatidylinositol 3-kinase regulatory subunit alpha isoform X1 [K02649]
- Hras (122095011): GTPase HRas isoform X1 [K02833]
- Gsk3b (122096813): glycogen synthase kinase-3 beta [K03083; EC 2.7.11.26]
- Sos1 (122104519): son of sevenless homolog 1 isoform X1 [K03099]
- Sos2 (122106484): son of sevenless homolog 2 [K03099]
- Polk (122117376): DNA polymerase kappa [K03511; EC 2.7.7.7]
- Egf (122127051): pro-epidermal growth factor [K04357]
- Egfr (122112209): epidermal growth factor receptor isoform X1 [K04361; EC 2.7.10.1]
- Grb2 (122128376): growth factor receptor-bound protein 2 isoform X1 [K04364]
- Braf (122105936): serine/threonine-protein kinase B-raf isoform X1 [K04365; EC 2.7.11.1]
- Raf1 (122107826): RAF proto-oncogene serine/threonine-protein kinase isoform X1 [K04366; EC 2.7.11.1]
- Map2k1 (122114391): dual specificity mitogen-activated protein kinase kinase 1 isoform X1 [K04368; EC 2.7.12.2]
- Map2k2 (122099331): dual specificity mitogen-activated protein kinase kinase 2 [K04369; EC 2.7.12.2]
- Mapk1 (122095844): mitogen-activated protein kinase 1 [K04371; EC 2.7.11.24]
- Mapk3 (122096287): mitogen-activated protein kinase 3 [K04371; EC 2.7.11.24]
- Elk1 (122098786): ETS domain-containing protein Elk-1 isoform X1 [K04375]
- Myc (122102408): myc proto-oncogene protein [K04377]
- Axin2 (122094958): axin-2 [K04385]
- Casp9 (122099125): caspase-9 [K04399; EC 3.4.22.62]
- Gadd45b (122099301): growth arrest and DNA damage-inducible protein GADD45 beta [K04402]
- Gadd45a (122104319): growth arrest and DNA damage-inducible protein GADD45 alpha [K04402]
- Gadd45g (122113654): growth arrest and DNA damage-inducible protein GADD45 gamma [K04402]
- Tp53 (122100440): cellular tumor antigen p53 [K04451]
- Akt2 (122097416): RAC-beta serine/threonine-protein kinase [K04456; EC 2.7.11.1]
- Akt1 (122101263): RAC-alpha serine/threonine-protein kinase [K04456; EC 2.7.11.1]
- Akt3 (122126696): RAC-gamma serine/threonine-protein kinase isoform X1 [K04456; EC 2.7.11.1]
- Tcf7l1 (122116902): transcription factor 7-like 1 [K04490]
- Tcf7l2 (122115716): transcription factor 7-like 2 isoform X1 [K04491]
- Lef1 (122127220): lymphoid enhancer-binding factor 1 isoform X1 [K04492]
- Ccnd1 (122099882): G1/S-specific cyclin-D1 [K04503]
- Erbb2 (122103204): receptor tyrosine-protein kinase erbB-2 [K05083; EC 2.7.10.1]
- Cdh1 (122126091): cadherin-1 [K05689]
- Ctnna2 (122116860): catenin alpha-2 isoform X1 [K05691]
- Ctnna1 (122118124): catenin alpha-1 [K05691]
- Ctnna3 (122122363): catenin alpha-3 [K05691]
- Ilk (122117655): integrin-linked protein kinase [K06272; EC 2.7.11.1]
- Pdpk1 (122123899): 3-phosphoinositide-dependent protein kinase 1 isoform X1 [K06276; EC 2.7.11.1]
- Cdkn1a (122111380): cyclin-dependent kinase inhibitor 1 [K06625]
- Kras (122098841): GTPase KRas isoform X1 [K07827]
- Nras (122118367): GTPase NRas [K07828]
- Mlh1 (122096100): DNA mismatch repair protein Mlh1 isoform X1 [K08734]
- Araf (122098764): serine/threonine-protein kinase A-Raf [K08845; EC 2.7.11.1]
- Foxo3 (122104495): forkhead box protein O3 [K09408]
- Ddb2 (122104989): DNA damage-binding protein 2 [K10140]
- Bak1 (122111128): bcl-2 homologous antagonist/killer isoform X1 [K14021]
